AGORA2 Kallipyga gabonensis DSM 100575: Transport, extracellular
Organism: Kallipyga gabonensis DSM 100575
90 reactions and 48 genes.
Reactions are grouped by the subsystem they have in other AGORA2 strains.

1. 1,2 diacylglycerol transport (extracellular to cytoplasm, n-C18:0)
   1,2-Diacyl-sn-glycerol (dioctadecanoyl, n-C18:0) [extracellular] -> 1,2-Diacyl-sn-glycerol (dioctadecanoyl, n-C18:0) [cytoplasm]

2. 4-Hydroxybenzoate transport via proton symport
   4-hydroxybenzoate [extracellular] + proton [extracellular] <-> 4-hydroxybenzoate [cytoplasm] + proton [cytoplasm]
   MetaNetX MNXR5264

3. Acetaldehyde Reversible Transport
   Acetaldehyde [extracellular] <-> Acetaldehyde [cytoplasm]
   MetaNetX MNXR95212

4. N-Acetyl-D-glucosamine transport via PEP:Pyr PTS, EC 2.7.1.69
   N-acetyl-D-glucosamine [extracellular] + Phosphoenolpyruvate [cytoplasm] -> N-acetyl-D-glucosamine 6-phosphate(2-) [cytoplasm] + Pyruvate [cytoplasm]
   Genes: BN2373_RS07185
   MetaNetX MNXR81468

5. acetate transporter
   Acetate [extracellular] <-> Acetate [cytoplasm]

6. Adenosine Transport Cnt3
   Adenosine [extracellular] + proton [extracellular] <-> Adenosine [cytoplasm] + proton [cytoplasm]
   MetaNetX MNXR491

7. Transport of S-adenosyl-L-homocysteine, secretion
   S-Adenosyl-L-homocysteine [cytoplasm] -> S-Adenosyl-L-homocysteine [extracellular]
   MetaNetX MNXR30187

8. S-adenosyl-L-methionine transport in via proton symport
   S-Adenosyl-L-methionine [extracellular] + proton [extracellular] -> S-Adenosyl-L-methionine [cytoplasm] + proton [cytoplasm]
   MetaNetX MNXR703

9. arbutin transport via PEP:Pyr PTS
   Arbutin [extracellular] + Phosphoenolpyruvate [cytoplasm] -> Arbutin 6-phosphate [cytoplasm] + Pyruvate [cytoplasm]
   Genes: BN2373_RS07185
   MetaNetX MNXR27756

10. L arginine transport in via proton symport
   L-arginine [extracellular] + proton [extracellular] -> L-arginine [cytoplasm] + proton [cytoplasm]
   MetaNetX MNXR786

11. Y+Lat2 Utilized Transport
   L-arginine [extracellular] + Ornithine [cytoplasm] <-> L-arginine [cytoplasm] + Ornithine [extracellular]
   Genes: BN2373_RS06320
   MetaNetX MNXR30738

12. L-aspartate reversible transport via proton symport
   L-aspartate [extracellular] + proton [extracellular] <-> L-aspartate [cytoplasm] + proton [cytoplasm]
   Genes: BN2373_RS00900 or BN2373_RS05730
   MetaNetX MNXR873

13. Biotin transport via ABC system
   ATP [cytoplasm] + Biotin [extracellular] + Water [cytoplasm] -> ADP [cytoplasm] + Biotin [cytoplasm] + proton [cytoplasm] + hydrogenphosphate [cytoplasm]
   Genes: BN2373_RS02820
   MetaNetX MNXR27598

14. Calcium transport via proton antiport, irreversible
   calcium(2+) [extracellular] + proton [cytoplasm] -> calcium(2+) [cytoplasm] + proton [extracellular]
   MetaNetX MNXR1036

15. cadmium transport out via ABC system, EC 3.6.3.3, 3.6.3.46
   ATP [cytoplasm] + Cadmium [cytoplasm] + Water [cytoplasm] -> ADP [cytoplasm] + Cadmium [extracellular] + proton [cytoplasm] + hydrogenphosphate [cytoplasm]
   Genes: BN2373_RS00335 or BN2373_RS07490
   MetaNetX MNXR19981

16. chorismate transport in/out via proton symport
   chorismate [extracellular] + proton [extracellular] <-> chorismate [cytoplasm] + proton [cytoplasm]
   MetaNetX MNXR27766

17. Chloride/proton antiport
   2 Chloride [extracellular] + proton [cytoplasm] <-> 2 Chloride [cytoplasm] + proton [extracellular]

18. CO2 Transporter via Diffusion
   Carbon dioxide [extracellular] <-> Carbon dioxide [cytoplasm]
   MetaNetX MNXR96810

19. cobalt transport out via proton antiporter
   Co2+ [extracellular] + proton [cytoplasm] <-> Co2+ [cytoplasm] + proton [extracellular]

20. chromate transport out via proton antiport
   chromate [cytoplasm] + proton [extracellular] <-> chromate [extracellular] + proton [cytoplasm]
   Genes: BN2373_RS06065
   MetaNetX MNXR79905

21. L-cysteine reversible transport via proton symport
   L-cysteine [extracellular] + proton [extracellular] <-> L-cysteine [cytoplasm] + proton [cytoplasm]

22. M-diaminopimelic acid ABC transport
   meso-2,6-Diaminoheptanedioate [extracellular] + ATP [cytoplasm] + Water [cytoplasm] -> meso-2,6-Diaminoheptanedioate [cytoplasm] + ADP [cytoplasm] + proton [cytoplasm] + hydrogenphosphate [cytoplasm]
   MetaNetX MNXR1433

23. ethanol reversible transport via proton symport
   Ethanol [extracellular] + proton [extracellular] <-> Ethanol [cytoplasm] + proton [cytoplasm]

24. Transport of Iron (Fe2+)
   Fe2+ [extracellular] -> Fe2+ [cytoplasm]
   Genes: BN2373_RS01705
   MetaNetX MNXR99505

25. iron (III) transport via ABC system, EC 3.6.3.30
   ATP [cytoplasm] + Fe3+ [extracellular] + Water [cytoplasm] -> ADP [cytoplasm] + Fe3+ [cytoplasm] + proton [cytoplasm] + hydrogenphosphate [cytoplasm]
   MetaNetX MNXR2227

26. Folate Transport via Proton Symport
   Folate [extracellular] + proton [extracellular] <-> Folate [cytoplasm] + proton [cytoplasm]
   MetaNetX MNXR99612

27. D-fructose transport via PEP:Pyr PTS
   D-Fructose [extracellular] + Phosphoenolpyruvate [cytoplasm] -> D-Fructose 1-phosphate [cytoplasm] + Pyruvate [cytoplasm]
   Genes: BN2373_RS07185
   MetaNetX MNXR82881

28. Galactitol transport via PEP:Pyr PTS
   galactitol [extracellular] + Phosphoenolpyruvate [cytoplasm] -> Galactitol 1-phosphate [cytoplasm] + Pyruvate [cytoplasm]
   Genes: BN2373_RS07185
   MetaNetX MNXR2532

29. D-galactose transport via ABC system, EC 3.6.3.17
   ATP [cytoplasm] + D-Galactose [extracellular] + Water [cytoplasm] -> ADP [cytoplasm] + D-Galactose [cytoplasm] + proton [cytoplasm] + hydrogenphosphate [cytoplasm]
   Genes: BN2373_RS05175 or BN2373_RS05180 or BN2373_RS05170
   MetaNetX MNXR50923

30. D-glucosamine transport via PEP:Pyr PTS
   D-Glucosamine [extracellular] + Phosphoenolpyruvate [cytoplasm] -> D-Glucosamine 6-phosphate [cytoplasm] + Pyruvate [cytoplasm]
   Genes: BN2373_RS07185
   MetaNetX MNXR2545

31. D-glucose transport via ABC system, EC 3.6.3.17
   ATP [cytoplasm] + D-glucose [extracellular] + Water [cytoplasm] -> ADP [cytoplasm] + D-glucose [cytoplasm] + proton [cytoplasm] + hydrogenphosphate [cytoplasm]
   MetaNetX MNXR93922

32. D-glucose transport via PEP:Pyr PTS
   D-glucose [extracellular] + Phosphoenolpyruvate [cytoplasm] -> D-Glucose 6-phosphate [cytoplasm] + Pyruvate [cytoplasm]
   Genes: BN2373_RS07185 or BN2373_RS07190
   MetaNetX MNXR93928

33. L-glutamate transport via proton symport, reversible
   L-glutamate [extracellular] + proton [extracellular] <-> L-glutamate [cytoplasm] + proton [cytoplasm]
   Genes: BN2373_RS00900 or BN2373_RS05730
   MetaNetX MNXR31615

34. Gly-Cys ABC transporter
   ATP [cytoplasm] + Gly-Cys [extracellular] + Water [cytoplasm] -> ADP [cytoplasm] + Gly-Cys [cytoplasm] + proton [cytoplasm] + hydrogenphosphate [cytoplasm]
   Genes: BN2373_RS04570 or BN2373_RS04575
   MetaNetX MNXR29608

35. Glycerol Transport via Channel
   Glycerol [cytoplasm] <-> Glycerol [extracellular]
   Genes: BN2373_RS04710
   MetaNetX MNXR100343

36. glycine reversible transport via sodium symport
   Glycine [extracellular] + Sodium [extracellular] <-> Glycine [cytoplasm] + Sodium [cytoplasm]
   Genes: BN2373_RS00300
   MetaNetX MNXR2779

37. guanosine transport in via proton symport
   Guanosine [extracellular] + proton [extracellular] -> Guanosine [cytoplasm] + proton [cytoplasm]
   MetaNetX MNXR100434

38. glutathione transport
   Reduced glutathione [extracellular] -> Reduced glutathione [cytoplasm]
   MetaNetX MNXR100449

39. H2O Transport via Diffusion
   Water [extracellular] <-> Water [cytoplasm]
   MetaNetX MNXR98641

40. Heme transport via ABC system, EC 3.6.3.41
   ATP [cytoplasm] + Water [cytoplasm] + Protoheme [extracellular] -> ADP [cytoplasm] + proton [cytoplasm] + Protoheme [cytoplasm] + hydrogenphosphate [cytoplasm]
   MetaNetX MNXR76153

41. Mercury (Hg+2) ABC transporter
   ATP [cytoplasm] + Water [cytoplasm] + Hg2+ [cytoplasm] -> ADP [cytoplasm] + proton [cytoplasm] + Hg2+ [extracellular] + hydrogenphosphate [cytoplasm]
   Genes: BN2373_RS07490 or BN2373_RS00335
   MetaNetX MNXR2956

42. L-histidine reversible transport via proton symport
   proton [extracellular] + L-histidine [extracellular] <-> proton [cytoplasm] + L-histidine [cytoplasm]
   MetaNetX MNXR2972

43. L-isoleucine reversible transport via proton symport
   proton [extracellular] + L-isoleucine [extracellular] <-> proton [cytoplasm] + L-isoleucine [cytoplasm]
   MetaNetX MNXR3095

44. Inulin import through ABC transport system
   ATP [cytoplasm] + Water [cytoplasm] + Chicory inulin [extracellular] -> ADP [cytoplasm] + proton [cytoplasm] + Chicory inulin [cytoplasm] + hydrogenphosphate [cytoplasm]

45. L-leucine reversible transport via proton symport
   proton [extracellular] + L-leucine [extracellular] <-> proton [cytoplasm] + L-leucine [cytoplasm]
   MetaNetX MNXR3223

46. L-lysine transport out via proton antiport reversible
   proton [extracellular] + L-lysine [cytoplasm] <-> proton [cytoplasm] + L-lysine [extracellular]
   MetaNetX MNXR3355

47. maltose transport via ABC system, EC 3.6.3.19
   ATP [cytoplasm] + Water [cytoplasm] + Maltose [extracellular] -> ADP [cytoplasm] + proton [cytoplasm] + Maltose [cytoplasm] + hydrogenphosphate [cytoplasm]
   Genes: BN2373_RS04980 or BN2373_RS01285 or BN2373_RS05925 or BN2373_RS01285 or BN2373_RS04985 or BN2373_RS04970
   MetaNetX MNXR3403

48. maltose transport via PEP:Pyr PTS
   Maltose [extracellular] + Phosphoenolpyruvate [cytoplasm] -> Maltose 6-phosphate [cytoplasm] + Pyruvate [cytoplasm]
   Genes: BN2373_RS07185
   MetaNetX MNXR3404

49. D-mannose transport via PEP:Pyr PTS
   D-Mannose [extracellular] + Phosphoenolpyruvate [cytoplasm] -> D-Mannose 6-phosphate [cytoplasm] + Pyruvate [cytoplasm]
   Genes: BN2373_RS07185
   MetaNetX MNXR3429

50. melibiose transport via ABC system (import)
   ATP [cytoplasm] + Water [cytoplasm] + Melibiose [extracellular] -> ADP [cytoplasm] + proton [cytoplasm] + Melibiose [cytoplasm] + hydrogenphosphate [cytoplasm]

51. L-methionine reversible transport via proton symport
   proton [extracellular] + L-methionine [extracellular] <-> proton [cytoplasm] + L-methionine [cytoplasm]

52. magnesium transport via ABC system, EC 3.6.3.2
   ATP [cytoplasm] + Water [cytoplasm] + magnesium [extracellular] -> ADP [cytoplasm] + proton [cytoplasm] + magnesium [cytoplasm] + hydrogenphosphate [cytoplasm]
   MetaNetX MNXR3513

53. mannitol transport via PEP:Pyr PTS
   D-Mannitol [extracellular] + Phosphoenolpyruvate [cytoplasm] -> D-Mannitol 1-phosphate [cytoplasm] + Pyruvate [cytoplasm]
   Genes: BN2373_RS07185
   MetaNetX MNXR38088

54. manganese transport in via proton symport
   proton [extracellular] + Mn2+ [extracellular] -> proton [cytoplasm] + Mn2+ [cytoplasm]
   Genes: BN2373_RS04045
   MetaNetX MNXR69476

55. Uptake of Nicotinic Acid
   Nicotinate [extracellular] -> Nicotinate [cytoplasm]
   MetaNetX MNXR3743

56. Sodium Proton Antiporter (H:Na Is 1:1)
   proton [extracellular] + Sodium [cytoplasm] <-> proton [cytoplasm] + Sodium [extracellular]
   Genes: BN2373_RS03995
   MetaNetX MNXR101803

57. Transport of Ammonium ion, EC 3.2.1.18
   Ammonium [extracellular] <-> Ammonium [cytoplasm]
   MetaNetX MNXR82602

58. O2 transport in via diffusion
   O2 [extracellular] -> O2 [cytoplasm]

59. Lead (Pb+2) ABC transporter
   ATP [cytoplasm] + Water [cytoplasm] + Lead [cytoplasm] -> ADP [cytoplasm] + proton [cytoplasm] + Lead [extracellular] + hydrogenphosphate [cytoplasm]
   Genes: BN2373_RS07490 or BN2373_RS00335
   MetaNetX MNXR94339

60. L-phenylalanine reversible transport via proton symport
   proton [extracellular] + L-phenylalanine [extracellular] <-> proton [cytoplasm] + L-phenylalanine [cytoplasm]
   MetaNetX MNXR29122

61. phosphate transport via ABC system, EC 3.6.3.27
   ATP [cytoplasm] + Water [cytoplasm] + hydrogenphosphate [extracellular] -> ADP [cytoplasm] + proton [cytoplasm] + 2 hydrogenphosphate [cytoplasm]
   Genes: BN2373_RS02080 or BN2373_RS02880 or BN2373_RS00485 or BN2373_RS02905 or BN2373_RS02085 or BN2373_RS02090 or BN2373_RS02095
   MetaNetX MNXR4293

62. PIt7ir
   3 Sodium [extracellular] + hydrogenphosphate [extracellular] -> 3 Sodium [cytoplasm] + hydrogenphosphate [cytoplasm]
   Genes: BN2373_RS02220

63. Pantothenate reversible transport via proton symport
   proton [extracellular] + (R)-Pantothenate [extracellular] <-> proton [cytoplasm] + (R)-Pantothenate [cytoplasm]
   MetaNetX MNXR4363

64. L-Proline Reversible Transport via Proton Symport
   proton [extracellular] + L-proline [extracellular] <-> proton [cytoplasm] + L-proline [cytoplasm]
   MetaNetX MNXR103211

65. Putrescine-ABC transport, EC 3.6.3.31
   ATP [cytoplasm] + Water [cytoplasm] + Putrescine [extracellular] -> ADP [cytoplasm] + proton [cytoplasm] + hydrogenphosphate [cytoplasm] + Putrescine [cytoplasm]
   Genes: BN2373_RS01295 or BN2373_RS05135 or BN2373_RS05125 or BN2373_RS05140 or BN2373_RS05130
   MetaNetX MNXR29076

66. Transport of Pyridoxal
   Pyridoxal [extracellular] <-> Pyridoxal [cytoplasm]
   MetaNetX MNXR103370

67. raffinose transport via ABC system (import)
   ATP [cytoplasm] + Water [cytoplasm] + Raffinose [extracellular] -> ADP [cytoplasm] + proton [cytoplasm] + hydrogenphosphate [cytoplasm] + Raffinose [cytoplasm]

68. riboflavin transport in via proton symport reversible
   proton [extracellular] + Riboflavin [extracellular] <-> proton [cytoplasm] + Riboflavin [cytoplasm]
   MetaNetX MNXR4624

69. D-ribose transport via ABC system, EC 3.6.3.17
   ATP [cytoplasm] + Water [cytoplasm] + D-ribose [extracellular] -> ADP [cytoplasm] + proton [cytoplasm] + hydrogenphosphate [cytoplasm] + D-ribose [cytoplasm]
   Genes: BN2373_RS02285 or BN2373_RS02290
   MetaNetX MNXR69860

70. salicin transport via PEP:Pyr PTS
   Phosphoenolpyruvate [cytoplasm] + Salicin [extracellular] -> Pyruvate [cytoplasm] + Salicin 6-phosphate [cytoplasm]
   Genes: BN2373_RS07185
   MetaNetX MNXR55898

71. D sorbitol transport via PEPPyr PTS
   Phosphoenolpyruvate [cytoplasm] + D-glucitol [extracellular] -> Pyruvate [cytoplasm] + D-Sorbitol 6-phosphate [cytoplasm]
   Genes: BN2373_RS07185
   MetaNetX MNXR4785

72. L-serine reversible transport via proton symport
   proton [extracellular] + L-serine [extracellular] <-> proton [cytoplasm] + L-serine [cytoplasm]
   MetaNetX MNXR104352

73. Siroheme transport via ABC system
   ATP [cytoplasm] + Water [cytoplasm] + Siroheme [extracellular] -> ADP [cytoplasm] + proton [cytoplasm] + hydrogenphosphate [cytoplasm] + Siroheme [cytoplasm]

74. sulfate transport in via proton symport
   proton [extracellular] + sulfate [extracellular] <-> proton [cytoplasm] + sulfate [cytoplasm]
   MetaNetX MNXR4870

75. spermidine transport via ABC system, EC 3.6.3.31
   ATP [cytoplasm] + Water [cytoplasm] + Spermidine [extracellular] -> ADP [cytoplasm] + proton [cytoplasm] + hydrogenphosphate [cytoplasm] + Spermidine [cytoplasm]
   Genes: BN2373_RS01295 or BN2373_RS05125 or BN2373_RS05130 or BN2373_RS05140 or BN2373_RS05135
   MetaNetX MNXR29075

76. succinate transport via proton symport
   proton [extracellular] + Succinate [extracellular] <-> proton [cytoplasm] + Succinate [cytoplasm]
   MetaNetX MNXR4949

77. sucrose transport via PEP:Pyr PTS, EC 2.7.1.69
   Phosphoenolpyruvate [cytoplasm] + Sucrose [extracellular] -> Pyruvate [cytoplasm] + Sucrose 6-phosphate [cytoplasm]
   Genes: BN2373_RS07185
   MetaNetX MNXR4963

78. thiamine transport via ABC system
   ATP [cytoplasm] + Water [cytoplasm] + Thiamin [extracellular] -> ADP [cytoplasm] + proton [cytoplasm] + hydrogenphosphate [cytoplasm] + Thiamin [cytoplasm]
   Genes: BN2373_RS02550 or BN2373_RS02540
   MetaNetX MNXR5051

79. trehalose transport via PEP:Pyr PTS, EC 2.7.1.69
   Phosphoenolpyruvate [cytoplasm] + Trehalose [extracellular] -> Pyruvate [cytoplasm] + alpha,alpha-Trehalose 6-phosphate [cytoplasm]
   Genes: BN2373_RS07185
   MetaNetX MNXR5126

80. L-tryptophan reversible transport via proton symport
   proton [extracellular] + L-tryptophan [extracellular] <-> proton [cytoplasm] + L-tryptophan [cytoplasm]
   MetaNetX MNXR5145

81. L-tyrosine reversible transport via proton symport
   proton [extracellular] + L-tyrosine [extracellular] <-> proton [cytoplasm] + L-tyrosine [cytoplasm]
   MetaNetX MNXR5180

82. uracil transport in via proton symport reversible
   proton [extracellular] + uracil [extracellular] <-> proton [cytoplasm] + uracil [cytoplasm]
   Genes: BN2373_RS02710
   MetaNetX MNXR5294

83. L-valine reversible transport via proton symport
   proton [extracellular] + L-valine [extracellular] <-> proton [cytoplasm] + L-valine [cytoplasm]
   MetaNetX MNXR5323

84. zinc transport via ABC system, EC 3.6.3.5
   ATP [cytoplasm] + Water [cytoplasm] + Zinc [extracellular] -> ADP [cytoplasm] + proton [cytoplasm] + hydrogenphosphate [cytoplasm] + Zinc [cytoplasm]
   Genes: BN2373_RS07170 and BN2373_RS07180
   MetaNetX MNXR5385

85. Major Facilitator (Mfs) Tcdb:2.A.18.6.3
   L-glutamate [extracellular] + Sodium [extracellular] -> L-glutamate [cytoplasm] + Sodium [cytoplasm]
   Genes: BN2373_RS05730 or BN2373_RS00900 or BN2373_RS06385

86. Copper transport via ABC system, EC 3.6.3.4
   ATP [cytoplasm] + Cu2+ [extracellular] + Water [cytoplasm] -> ADP [cytoplasm] + Cu2+ [cytoplasm] + proton [cytoplasm] + hydrogenphosphate [cytoplasm]
   Genes: BN2373_RS00335 or BN2373_RS07490
   MetaNetX MNXR19990

87. Copper export via ATPase, EC 3.6.3, 3.6.3.4
   ATP [cytoplasm] + Cu2+ [cytoplasm] + Water [cytoplasm] -> ADP [cytoplasm] + Cu2+ [extracellular] + proton [cytoplasm] + hydrogenphosphate [cytoplasm]
   Genes: BN2373_RS07490 or BN2373_RS00335
   MetaNetX MNXR19990

88. potassium transport via uniport reversible (facilitated diffusion)
   potassium [extracellular] <-> potassium [cytoplasm]
   MetaNetX MNXR3189

89. potassium proton antiporter irreversible
   proton [extracellular] + potassium [cytoplasm] -> proton [cytoplasm] + potassium [extracellular]
   Genes: BN2373_RS07350

90. potassium irreversible transport  via proton symport
   proton [extracellular] + potassium [extracellular] -> proton [cytoplasm] + potassium [cytoplasm]
   Genes: BN2373_RS00990 or BN2373_RS00985

Genes: BN2373_RS07185, BN2373_RS00900, BN2373_RS05730, BN2373_RS02820, BN2373_RS00335, BN2373_RS07490, BN2373_RS06065, BN2373_RS01705, BN2373_RS05175, BN2373_RS05180, BN2373_RS05170, BN2373_RS07190, BN2373_RS04570, BN2373_RS04575, BN2373_RS04710, BN2373_RS00300, BN2373_RS00990, BN2373_RS00985, BN2373_RS07350, BN2373_RS04980, BN2373_RS01285, BN2373_RS05925, BN2373_RS04985, BN2373_RS04970, BN2373_RS04045, BN2373_RS03995, BN2373_RS02080, BN2373_RS02880, BN2373_RS00485, BN2373_RS02905, BN2373_RS02085, BN2373_RS02090, BN2373_RS02095, BN2373_RS02220, BN2373_RS01295, BN2373_RS05135, BN2373_RS05125, BN2373_RS05140, BN2373_RS05130, BN2373_RS02285, BN2373_RS02290, BN2373_RS02550, BN2373_RS02540, BN2373_RS02710, BN2373_RS07170, BN2373_RS07180, BN2373_RS06385, BN2373_RS06320